One subsystem of EMBL GEMs Lactobacillus ginsenosidimutans EMML 3041, a genome-scale metabolic model of Lactobacillus ginsenosidimutans EMML 3041: 3 reactions and 1 gene.
The model file names no subsystems; reactions are grouped by the subsystem or pathway that their identifiers have in BiGG, VMH, KEGG or MetaCyc, so a group may be only a fragment of its pathway.

1. Butyrate kinase, EC 2.7.2.7
   ATP + Butyrate (n-C4:0) -> ADP + Butanoyl phosphate  (cytosol)

2. Phosphate butyryltransferase, EC 2.3.1.19
   Butanoyl-CoA + Phosphate <-> CoA + Butanoyl phosphate  (cytosol)
   Genes: WP_048706164.1

3. HCO3 equilibration reaction, EC 4.2.1.1
   CO2 + H2O <-> H+ + Bicarbonate  (cytosol)
   Genes: none (spontaneous)

Subsystem: Butanoate metabolism